Secondary metabolism > terpenoids > carotenoid biosynthesis > xanthophylls > carotenoid hydroxylase activities > carotenoid epsilon-ring hydroxylase (LUT1)
Zostera marina, MapMan bin assignment (PLAZA 5.0)

Identifier: 9.1.6.2.1.3
Parent bin: Secondary metabolism > terpenoids > carotenoid biosynthesis > xanthophylls > carotenoid hydroxylase activities

Genes assigned to this bin (1):
- Zosma05g27730
